One subsystem of 144184.3 (emmamglass/ProbioticsAndWomensHealth), a genome-scale metabolic model of Corynebacterium afermentans subsp. lipophilum: 12 reactions and 9 genes.
The model file names no subsystems; reactions are grouped by the subsystem or pathway that their identifiers have in BiGG, VMH, KEGG or MetaCyc, so a group may be only a fragment of its pathway.
The model names genes by KEGG entries, such as cuv:CUREI_04200. These are probably homologs, not this organism's own genes.

1. ATP:pantothenate 4'-phosphotransferase, EC 2.7.1.33, 2.7.1.34
   Pantetheine + ATP ⇌ Phosphopantetheine + ADP + H+  (cytosol)
   Genes: cuv:CUREI_04200

2. Pantetheine-Phosphate Adenylyltransferase, EC 2.7.7.3
   ATP + Phosphopantetheine → PPi + Dephospho-CoA  (cytosol)
   Genes: cuv:CUREI_05535

3. Dephospho-Coa Kinase, EC 2.7.1.24
   Dephospho-CoA + ATP → ADP + CoA + H+  (cytosol)
   Genes: cuv:CUREI_05645

4. ATP:pantothenate 4'-phosphotransferase, EC 2.7.1.33
   N-Pantothenoylcysteine + ATP ⇌ (R)-4'-Phosphopantothenoyl-L-cysteine + ADP + H+  (cytosol)
   Genes: cuv:CUREI_04200

5. N-[(R)-4'-Phosphopantothenoyl]-L-cysteine carboxy-lyase, EC 4.1.1.36
   (R)-4'-Phosphopantothenoyl-L-cysteine + H+ → CO2 + Phosphopantetheine  (cytosol)
   Genes: cuv:CUREI_06540

6. Acetolactate Synthase, EC 2.2.1.6
   2 Pyruvate + H+ → ALCTT + CO2  (cytosol)
   Genes: cuv:CUREI_05320 or cuv:CUREI_05325

7. 2,3-Dihydroxy-3-Methylbutanoate:Nadp+ Oxidoreductase (Isomerizing), EC 1.1.1.86
   NADPH + H+ + ALCTT ⇌ NADP + 2,3-Dihydroxy-isovalerate  (cytosol)
   Genes: cuv:CUREI_05330

8. 2,3-Dihydroxy-3-methylbutanoate hydro-lyase, EC 4.2.1.9
   2,3-Dihydroxy-isovalerate → H2O + 3-Methyl-2-oxobutanoate  (cytosol)
   Genes: cuv:CUREI_05310

9. 3-CH3-2-OXOBUTANOATE-OH-CH3-XFER-RXN, EC 2.1.2.11
   3-Methyl-2-oxobutanoate + 5-10-Methylenetetrahydrofolate + H2O ⇌ Tetrahydrofolate + 2-Dehydropantoate  (cytosol)
   Genes: cii:CIMIT_10590

10. ATP:pantothenate 4-phosphotransferase
   H2O [cytosol] + ATP [cytosol] + PAN [extracellular] → ADP [cytosol] + Phosphate [cytosol] + H+ [cytosol] + PAN [cytosol]

11. ATP:pantothenate 4'-phosphotransferase, EC 2.7.1.33
   PAN + ATP ⇌ 4-phosphopantothenate + ADP + H+  (cytosol)
   Genes: cuv:CUREI_04200

12. (R)-4'-Phosphopantothenate:L-Cysteine Ligase, EC 6.3.2.5
   4-phosphopantothenate + CTP + L-Cysteine → PPi + CMP + 2 H+ + (R)-4'-Phosphopantothenoyl-L-cysteine  (cytosol)
   Genes: cuv:CUREI_06540

Subsystem: Pantothenate and CoA biosynthesis